Streptomycin biosynthesis - Pseudomonas kielensis
KEGG pathway pkj00521
Organism: Pseudomonas kielensis (Prokaryotes > Bacteria > other Gammaproteobacteria > Pseudomonas)
Derived from the reference map by orthology, which does not show that the pathway is active here.
Class: Metabolism > Biosynthesis of other secondary metabolites

[dTDP-L-Rha biosynthesis, Glc-1P => dTDP-L-Rha (module M00793, complete in this genome)]
(1) D-Glucose 1-phosphate => dTDP-glucose. dTTP + D-Glucose 1-phosphate <=> Diphosphate + dTDP-glucose (R02328, EC 2.7.7.24). Catalysed by glucose-1-phosphate thymidylyltransferase: rfbA (Q1W70_17940).
(2) dTDP-glucose => dTDP-4-oxo-6-deoxy-D-glucose. dTDP-glucose <=> dTDP-4-oxo-6-deoxy-D-glucose + H2O (R06513, EC 4.2.1.46). Catalysed by dTDP-glucose 4,6-dehydratase: Q1W70_07730, rfbB (Q1W70_17930).
(3) dTDP-4-oxo-6-deoxy-D-glucose <=> dTDP-4-dehydro-beta-L-rhamnose (R06514, EC 5.1.3.13). Catalysed by dTDP-4-dehydrorhamnose 3,5-epimerase: rfbC (Q1W70_18050).
(4) dTDP-4-dehydro-beta-L-rhamnose => dTDP-L-rhamnose. dTDP-L-rhamnose + NADP+ <=> dTDP-4-dehydro-beta-L-rhamnose + NADPH + H+ (R02777, EC 1.1.1.133). Catalysed by dTDP-4-dehydrorhamnose reductase: Q1W70_13365, rfbD (Q1W70_17935).

[Further reactions]
D-Glucose 1-phosphate <=> D-Glucose 6-phosphate (R08639, EC 5.4.2.2). Catalysed by phosphoglucomutase: pgm (Q1W70_24665).
1D-myo-Inositol 3-phosphate => myo-Inositol. 1D-myo-Inositol 3-phosphate + H2O <=> myo-Inositol + Orthophosphate (R01187, EC 3.1.3.25). Catalysed by myo-inositol-1(or 4)-monophosphatase: suhB (Q1W70_15525).
myo-Inositol => 2,4,6/3,5-Pentahydroxycyclohexanone. myo-Inositol + NAD+ <=> 2,4,6/3,5-Pentahydroxycyclohexanone + NADH + H+ (R01183, EC 1.1.1.18). Catalysed by myo-inositol 2-dehydrogenase / D-chiro-inositol 1-dehydrogenase: Q1W70_00045.
D-Glucose => D-Glucose 6-phosphate. ATP + D-Glucose <=> ADP + D-Glucose 6-phosphate (R00299, EC 2.7.1.2). Catalysed by glucokinase: Q1W70_16680.

[Modules complete in this genome]
dTDP-L-Rha biosynthesis, Glc-1P => dTDP-L-Rha (M00793)
